Path2Models BMID000000141690: Geraniol degradation
Organism: Photorhabdus luminescens subsp. laumondii (strain TT01)
4 reactions and 5 genes.
The model assigns no subsystems; reactions are grouped by the KEGG pathway of their KEGG reaction, so a group may be only a fragment of its pathway. Arrows are two-way because the pipeline did not curate directions.

1. 3-methylcrotonyl-CoA:acetyl-CoA C-acyltransferase, EC 2.3.1.16
   CoA + 5-methyl-3-oxo-4-hexenoyl-CoA <=> acetyl-CoA(4-) + 3-methylbut-2-enoyl-CoA  (intracellular)
   Genes: plu0146 or plu3201 or plu4403

2. 7-methyl-3-oxo-6-octenoyl-CoA:acetyl-CoA C-acyltransferase, EC 2.3.1.-, 2.3.1.16
   CoA + 7-methyl-3-oxooct-6-enoyl-CoA OK <=> acetyl-CoA(4-) + 5-methylhex-4-enoyl-CoA  (intracellular)
   Genes: plu0146 or plu3201 or plu4403

3. 3-hydroxy-5-methylhex-4-enoyl-CoA:NAD+ oxidoreductase, EC 1.1.1.35
   H(+) + NADH(2-) + 5-methyl-3-oxo-4-hexenoyl-CoA <=> 3-hydroxy-5-methylhex-4-enoyl-CoA + NAD(+)  (intracellular)
   Genes: plu3200 or plu4402

4. 3-hydroxy-5-methylhex-4-enoyl-CoA hydro-lyase, EC 4.2.1.-, 4.2.1.17
   H2O + (2E)-5-methylhexa-2,4-dienoyl-CoA <=> 3-hydroxy-5-methylhex-4-enoyl-CoA  (intracellular)
   Genes: plu3200 or plu4402